One subsystem of EMBL GEMs Prevotellamassilia timonensis Marseille P2831, a genome-scale metabolic model of Prevotellamassilia timonensis Marseille P2831: 4 reactions and 1 gene.
The model file names no subsystems; reactions are grouped by the subsystem or pathway that their identifiers have in BiGG, VMH, KEGG or MetaCyc, so a group may be only a fragment of its pathway.

1. Imidazole glycerol 3 phosphate synthase, EC 2.4.2.-, 4.1.3.-, 4.3.2.
   L-Glutamine + 5-[(5-phospho-1-deoxyribulos-1-ylamino)methylideneamino]-1-(5-phosphoribosyl)imidazole-4-carboxamide → 5-Amino-1-(5-Phospho-D-ribosyl)imidazole-4-carboxamide + D-erythro-1-(Imidazol-4-yl)glycerol 3-phosphate + L-Glutamate + 2 H+  (cytosol)
   Genes: hisF

2. 5 deoxyribos 5 ylhomocysteinase, EC 4.4.1.21
   H2O + S-Ribosyl-L-homocysteine → L-Homocysteine + D-Ribose  (cytosol)

3. L methionine R oxide reductase  trdrd
   Reduced thioredoxin + L methionine R oxide → H2O + L-Methionine + Oxidized thioredoxin  (cytosol)

4. L methionine R oxide  H2O2
   Hydrogen peroxide + L-Methionine → H2O + L methionine R oxide  (cytosol)

Subsystem: Amino acids and related molecules